AMP biosynthesis via salvage pathway in Priestia koreensis

Class: Purine metabolism. Proteins placed by automatic annotation (unreviewed entries).

Sub-pathway: AMP from ADP
Step 1 of 1: adenylate kinase (EC 2.7.4.3). Genes: adk (AMD01_20375, A0A0M0KR72)
  AMP + ATP = 2 ADP [RHEA:12973]

Sub-pathway: AMP from adenine
Step 1 of 1: adenine phosphoribosyltransferase (EC 2.4.2.7). Genes: apt (AMD01_08820, A0A0M0L7L2)
  AMP + diphosphate = 5-phospho-alpha-D-ribose 1-diphosphate + adenine [RHEA:16609]
